One subsystem of EMBL GEMs Halobacillus hunanensis Marseille P3457, a genome-scale metabolic model of Halobacillus hunanensis Marseille P3457: 5 reactions and 3 genes.
The model file names no subsystems; reactions are grouped by the subsystem or pathway that their identifiers have in BiGG, VMH, KEGG or MetaCyc, so a group may be only a fragment of its pathway.

1. DCMP deaminase, EC 3.5.4.12
   DCMP + H+ + H2O ⇌ DUMP + Ammonium  (cytosol)
   Genes: WP_079530335.1

2. DCTP deaminase, EC 3.5.4.13
   CTP + H+ + H2O → Ammonium + UTP  (cytosol)

3. Pyrimidine-nucleoside phosphorylase (cytosine), EC 2.4.2.2
   Cytosine + Alpha-D-Ribose 1-phosphate → Cytidine + Phosphate  (cytosol)
   Genes: WP_079530188.1

4. ITP:cytidine 5'-phosphotransferase, EC 2.7.1.48
   Cytidine + ITP → CMP + H+ + IDP  (cytosol)
   Genes: WP_079530358.1

5. Uridine kinase (ITP:Uridine), EC 2.7.1.48
   ITP + Uridine → H+ + IDP + UMP  (cytosol)
   Genes: WP_079530358.1

Subsystem: Pyrimidine metabolism